Organism: Photobacterium indicum. Proteins placed by automatic annotation (unreviewed entries).

Member: anhydro-N-acetylmuramic acid kinase (EC 2.7.1.170). Genes: anmK (C9J47_11300, A0A2T3L8Y5)
  1,6-anhydro-N-acetyl-beta-muramate + ATP + H2O = N-acetyl-D-muramate 6-phosphate + ADP + H(+) [RHEA:24952]
Member: N-acetylmuramic acid 6-phosphate etherase (EC 4.2.1.126). Genes: murQ (C9J47_02515, A0A2T3LDL5)
  N-acetyl-D-muramate 6-phosphate + H2O = N-acetyl-D-glucosamine 6-phosphate + (R)-lactate [RHEA:26410]

Pathway: 1,6-anhydro-N-acetylmuramate degradation (amino-sugar metabolism) in Photobacterium indicum.
